# Samd7
Organism: Mus musculus (translated from human by orthology)
Identifier: Q8C8Y5
Protein name: Sterile alpha motif domain-containing protein 7

Regulation collected from pathway and interaction resources:
1. E2f4 (Transcription factor E2F4) regulates transcription of Samd7 [HTRIdb; PMID 17531812]